Novobiocin biosynthesis - Pullulanibacillus sp. KACC 23026
KEGG pathway puk00401
Organism: Pullulanibacillus sp. KACC 23026 (Prokaryotes > Bacteria > Bacilli > Pullulanibacillus)
Genes are placed on KEGG's reference pathway by orthology. The organism may not use every step.
Class: Metabolism > Biosynthesis of other secondary metabolites

Reactions:
* L-Tyrosine <=> 3-(4-Hydroxyphenyl)pyruvate. L-Tyrosine + 2-Oxoglutarate <=> 3-(4-Hydroxyphenyl)pyruvate + L-Glutamate (R00734, EC 2.6.1.9). Catalysed by histidinol-phosphate aminotransferase: hisC (PU629_14480).
* Prephenate => 3-(4-Hydroxyphenyl)pyruvate. Prephenate + NAD+ <=> 3-(4-Hydroxyphenyl)pyruvate + CO2 + NADH + H+ (R01728, EC 1.3.1.12). Catalysed by prephenate dehydrogenase: PU629_14475.
